Pathway: Valine, leucine and isoleucine degradation - Roseburia faecis
KEGG pathway rfc00280
Organism: Roseburia faecis (Prokaryotes > Bacteria > Clostridia > Roseburia)
Derived from the reference map by orthology, which does not show that the pathway is active here.
Class: Metabolism > Amino acid metabolism

Reactions
- L-Leucine <=> 4-Methyl-2-oxopentanoate. L-Leucine + 2-Oxoglutarate <=> 4-Methyl-2-oxopentanoate + L-Glutamate (R01090, EC 2.6.1.42). Catalysed by branched-chain amino acid aminotransferase: ACIRUI_16575.
- (S)-2-Methylbutanoyl-CoA => 2-Methylbut-2-enoyl-CoA. (S)-2-Methylbutanoyl-CoA + Acceptor <=> 2-Methylbut-2-enoyl-CoA + Reduced acceptor (R03172, EC 1.3.8.1). Catalysed by butyryl-CoA dehydrogenase: ACIRUI_07810.
- Acetyl-CoA <=> Acetoacetyl-CoA. 2 Acetyl-CoA <=> CoA + Acetoacetyl-CoA (R00238, EC 2.3.1.9). Catalysed by acetyl-CoA C-acetyltransferase: ACIRUI_07820.
- 2-Methylpropanoyl-CoA => 2-Methylprop-2-enoyl-CoA. 2-Methylpropanoyl-CoA + Acceptor <=> 2-Methylprop-2-enoyl-CoA + Reduced acceptor (R02661, EC 1.3.8.1). Catalysed by butyryl-CoA dehydrogenase: ACIRUI_07810.
- L-Valine <=> 3-Methyl-2-oxobutanoic acid. L-Valine + 2-Oxoglutarate <=> 3-Methyl-2-oxobutanoic acid + L-Glutamate (R01214, EC 2.6.1.42). Catalysed by branched-chain amino acid aminotransferase: ACIRUI_16575.
- L-Isoleucine <=> (S)-3-Methyl-2-oxopentanoic acid. L-Isoleucine + 2-Oxoglutarate <=> (S)-3-Methyl-2-oxopentanoic acid + L-Glutamate (R02199, EC 2.6.1.42). Catalysed by branched-chain amino acid aminotransferase: ACIRUI_16575.
